Carbohydrate-active enzymes of one genome, by CAZy family (locus or protein name [GenBank protein]).
Glycoside Hydrolases (GH) in 44 proteins; GlycosylTransferases (GT) in 69 proteins; Carbohydrate Esterases (CE) in 5 proteins; Carbohydrate-Binding Modules (CBM) in 10 proteins

GH1
  ABVK50_18605 [XCG47283.1]
GH3
  ABVK50_12295 (NagZ) [XCG51202.1]
GH4
  ABVK50_16415 [XCG46897.1]
  ABVK50_16440 [XCG46902.1]
GH5
  ABVK50_24200 [XCG48305.1]
GH13
  ABVK50_27290 [XCG51783.1]
  ABVK50_07175 [XCG50259.1]
GH16
  ABVK50_26020 [XCG51764.1]
  ABVK50_32570 [XCG52225.1]
  ABVK50_21470 [XCG47811.1]
GH23
  ABVK50_13780 [XCG51472.1]
  ABVK50_05480 [XCG49952.1]
  ABVK50_31155 [XCG52586.1]
  ABVK50_29195 [XCG51940.1]
  ABVK50_10640 [XCG50896.1]
  ABVK50_07895 [XCG50392.1]
  ABVK50_31135 [XCG52582.1]
  ABVK50_19430 [XCG47434.1]
  ABVK50_23535 [XCG48184.1]
  ABVK50_29170 [XCG51937.1]
GH24
  ABVK50_12195 [XCG51183.1]
GH25
  ABVK50_17160 [XCG47033.1]
  ABVK50_13865 [XCG51488.1]
  ABVK50_06740 [XCG51559.1]
GH43+CBM91
  ABVK50_08625 [XCG50520.1]
GH51
  ABVK50_02365 [XCG49500.1]
GH102
  ABVK50_25250 [XCG48502.1]
GH103
  ABVK50_20880 [XCG47698.1]
  ABVK50_24870 [XCG51746.1]
  ABVK50_17165 [XCG51654.1]
  ABVK50_28195 [XCG51796.1]
GH104
  ABVK50_08570 [XCG50511.1]
GH127
  ABVK50_17770 [XCG47140.1]
GH140
  ABVK50_32790 [XCG52262.1]
GH176
  ABVK50_13795 [XCG51474.1]
  ABVK50_26890 [XCG48794.1]
  ABVK50_00580 [XCG49170.1]
GHnc
  ABVK50_17325 [XCG51658.1]
  ABVK50_15335 [XCG46692.1]
  ABVK50_20535 [XCG47633.1]
GT1
  ABVK50_01185 [XCG49285.1]
  ABVK50_01195 [XCG49287.1]
GT2
  ABVK50_32850 (fragment) [XCG52272.1]
  ABVK50_16880 [XCG46982.1]
  ABVK50_30395 (fragment) [XCG52452.1]
  ABVK50_26010 [XCG48638.1]
  ABVK50_25620 [XCG48568.1]
  ABVK50_30435 [XCG52460.1]
  ABVK50_26005 [XCG48637.1]
  ABVK50_02020 [XCG49439.1]
  ABVK50_32585 [XCG52228.1]
  ABVK50_01780 [XCG49394.1]
  ABVK50_26035 [XCG48641.1]
  ABVK50_26000 [XCG48636.1]
  ABVK50_32525 [XCG52219.1]
  ABVK50_26045 [XCG48643.1]
  ABVK50_02820 (NodC) [XCG49574.1]
  ABVK50_32055 [XCG52134.1]
  ABVK50_14915 (fragment) [XCG46613.1]
  ABVK50_32500 [XCG52214.1]
  ABVK50_32520 [XCG52218.1]
  ABVK50_25340 [XCG48519.1]
  ABVK50_32515 [XCG52217.1]
  ABVK50_05865 [XCG50024.1]
  ABVK50_32595 [XCG52230.1]
GT4
  ABVK50_02015 [XCG49438.1]
  ABVK50_32590 [XCG52229.1]
  ABVK50_19680 [XCG47479.1]
  ABVK50_01190 [XCG49286.1]
  ABVK50_32535 [XCG52669.1]
  ABVK50_26760 [XCG48770.1]
  ABVK50_26895 [XCG48795.1]
  ABVK50_19520 [XCG51688.1]
  ABVK50_01150 [XCG49278.1]
  ABVK50_32215 (fragment) [XCG52161.1]
  ABVK50_18595 [XCG47281.1]
  ABVK50_32225 [XCG52163.1]
  ABVK50_30400 [XCG52453.1]
  ABVK50_32045 [XCG52132.1]
  ABVK50_32540 [XCG52220.1]
  ABVK50_32755 [XCG52256.1]
  ABVK50_09070 [XCG50605.1]
  ABVK50_19810 [XCG51695.1]
  ABVK50_32220 [XCG52162.1]
  ABVK50_26655 [XCG48751.1]
GT5
  ABVK50_07160 (GlgA) [XCG50256.1]
GT19
  ABVK50_11055 (LpxB) [XCG50975.1]
GT20
  ABVK50_26885 [XCG48793.1]
  ABVK50_30840 (OtsA) [XCG52526.1]
GT25
  ABVK50_19515 [XCG47450.1]
  ABVK50_24570 [XCG48376.1]
GT26
  ABVK50_05875 [XCG50026.1]
GT28
  ABVK50_17035 (MurG) [XCG47013.1]
GT30
  ABVK50_08885 (WaaA) [XCG50569.1]
GT35
  ABVK50_07145 [XCG50253.1]
GT51
  ABVK50_23555 [XCG51732.1]
  ABVK50_17355 (PbpC) [XCG47067.1]
  ABVK50_26940 [XCG48803.1]
  ABVK50_11630 [XCG51078.1]
  ABVK50_07505 [XCG50320.1]
  ABVK50_16910 [XCG46988.1]
GT84+GH189+GH94
  ABVK50_14510 [XCG46538.1]
GT119
  ABVK50_17040 (FtsW) [XCG47014.1]
GT121
  ABVK50_02025 [XCG49440.1]
GTnc
  ABVK50_06635 [XCG50158.1]
  ABVK50_32230 [XCG52164.1]
  ABVK50_32270 [XCG52172.1]
  ABVK50_32075 (PseG) [XCG52138.1]
  ABVK50_02090 [XCG49453.1]
CE4
  ABVK50_02815 (NodB) [XCG49573.1]
  ABVK50_21410 (PuuE) [XCG47799.1]
CE7
  ABVK50_29920 [XCG52375.1]
CE9
  ABVK50_27070 (NagA) [XCG48825.1]
CE11
  ABVK50_16995 (LpxC) [XCG47005.1]
CBM48+GH13
  ABVK50_07150 (GlgB) [XCG50254.1]
  ABVK50_07170 (GlgX) [XCG50258.1]
CBM50
  ABVK50_20845 [XCG47691.1]
  ABVK50_25360 (LysM) [XCG48522.1]
  ABVK50_32700 [XCG52246.1]
  ABVK50_19300 [XCG47409.1]
  ABVK50_06690 [XCG50168.1]
  ABVK50_08095 [XCG50427.1]
CBM50+CBM50
  ABVK50_12350 [XCG51210.1]

Together, these records describe Mesorhizobium sp. WSM2240.